Subunit: RPS13
Organism: Homo sapiens

Predicted complexes listed under this subunit:
- RPS29, RPS13 [hu.MAP2]
- RPLP2, RPL37A, RPS13, RPS15 [hu.MAP2]
- CALM3 x2, TNNI3, ARRB2, RPS13, CAMK2D [Compleat, NetworkBlast]
- NKRF, NVL, RRP8, ZBTB24, RRP9, SMARCA5, SURF6, ZNF189, RSL1D1, FARS2, NSA2, ZBTB11, STAU1, NSD2, H1-0, RPS17, YBX3, ZNF22, RPL17, RPS5, CTCF, PRDM15, RPS13, RPS24, RPS26, RPL36A, PURA, CEBPZ, DDX10, PABPC4, SF3B2, KRR1, GNL2, BOP1, RRP1B, BMS1, RRS1, TTF1, SKIC2, ZKSCAN8, KNOP1, TSR1, GLYR1, LARP7, RRP12, HP1BP3, SPOUT1, GPATCH4, FOCAD, RSBN1, LARP1B, SPTY2D1, RPL7L1, ZNF770, ZSCAN25, DHX57, RSBN1L, CCDC137, LARP1, LIN28B, ZNF574, DHX30, ZNF771, ZC3HAV1, DHX29, YTHDF3, RIOX2, CHERP, FTSJ3, SRRM1, ZCCHC9, ZC3H8, KRI1, SERBP1, TENT4B, NGDN, ZCRB1, DDX54, BRIX1, NOC3L, UPF1, ZNF622, CUSTOS, ZNF689, CCDC124, LTV1, TOE1, DDX27, ZNF668, ZC3H10, ZNF512, FYTTD1, POP1, DDX50, MYBBP1A, BUD13, CHLSN, LLPH, UTP23, MMTAG2, GNL3, MAK16, NIFK, WDR12, REXO4, DDX24, NAT10, XRN2, DDX47, GZF1, ZNF768, CCDC86, NOL6, YTHDC2, C8orf33, PHAX, DDX31, RPF1, MOV10, PPAN, AVEN, DDX21, ZCCHC3, STAU2, IMP3, GNL3L, RBM28, PAK1IP1, LYAR, GAR1, AATF, NOP53, CCDC59, MYEF2, ZNF629, NOL12, RSL24D1, SRP68, HERC5, MRTO4, ABT1, NIP7, DRG1, YBX2, RBMX2, NOP16, RTCB, RBM19, UTP18 [hu.MAP]
- ZNF689, NKRF, NVL, RRP8, ZBTB24, RRP9, SMARCA5, SURF6, ZNF189, RSL1D1, FARS2, NSA2, ZBTB11, STAU1, NSD2, H1-0, RPS17, YBX3, ZNF22, RPL17, RPS5, CTCF, PRDM15, RPS13, RPS24, RPS26, RPL36A, PURA, CEBPZ, DDX10, PABPC4, SF3B2, KRR1, GNL2, BOP1, RRP1B, BMS1, RRS1, TTF1, SKIC2, ZKSCAN8, KNOP1, TSR1, GLYR1, LARP7, RRP12, HP1BP3, SPOUT1, GPATCH4, FOCAD, RSBN1, LARP1B, SPTY2D1, RPL7L1, ZNF770, ZSCAN25, DHX57, RSBN1L, CCDC137, LARP1, LIN28B, ZNF574, DHX30, ZNF771, ZC3HAV1, DHX29, YTHDF3, RIOX2, CHERP, FTSJ3, SRRM1, ZCCHC9, ZC3H8, KRI1, SERBP1, TENT4B, NGDN, ZCRB1, DDX54, BRIX1, NOC3L, UPF1, ZNF622, CUSTOS, CCDC124, LTV1, TOE1, DDX27, ZNF668, ZC3H10, ZNF512, FYTTD1, POP1, DDX50, MYBBP1A, BUD13, CHLSN, LLPH, UTP23, MMTAG2, GNL3, MAK16, NIFK, WDR12, REXO4, DDX24, NAT10, XRN2, DDX47, GZF1, ZNF768, CCDC86, NOL6, YTHDC2, C8orf33, PHAX, DDX31, RPF1, MOV10, PPAN, AVEN, DDX21, ZCCHC3, STAU2, IMP3, GNL3L, RBM28, PAK1IP1, LYAR, GAR1, AATF, NOP53, CCDC59, MYEF2, ZNF629, NOL12, RSL24D1, SRP68, HERC5, MRTO4, ABT1, NIP7, DRG1, YBX2, RBMX2, NOP16, RTCB, RBM19, UTP18 [hu.MAP]